LPS lipid A biosynthesis in Kiritimatiella glycovorans

Class: Bacterial outer membrane biogenesis. Proteins placed by automatic annotation (unreviewed entries).

Member: UDP-3-O-(3-hydroxymyristoyl)glucosamine N-acyltransferase (EC 2.3.1.191). Genes: lpxD (L21SP4_01178, A0A0G3EG93)
  a UDP-3-O-[(3R)-3-hydroxyacyl]-alpha-D-glucosamine + a (3R)-hydroxyacyl-[ACP] = a UDP-2-N,3-O-bis[(3R)-3-hydroxyacyl]-alpha-D-glucosamine + holo-[ACP] + H(+) [RHEA:53836]
